RNA processing > organelle machinery > pre-mRNA splicing > mitochondrial RNA splicing
Carica papaya, MapMan bin assignment (PLAZA 5.0)

Identifier: 16.11.4.2
Parent bin: RNA processing > organelle machinery > pre-mRNA splicing
Child terms with annotated genes: RNA processing > organelle machinery > pre-mRNA splicing > mitochondrial RNA splicing > group-II intron splicing (15); RNA processing > organelle machinery > pre-mRNA splicing > mitochondrial RNA splicing > splicing factor (RUG3) (1); RNA processing > organelle machinery > pre-mRNA splicing > mitochondrial RNA splicing > splicing factor (ABO5) (1); RNA processing > organelle machinery > pre-mRNA splicing > mitochondrial RNA splicing > splicing factor (MID1) (2); RNA processing > organelle machinery > pre-mRNA splicing > mitochondrial RNA splicing > splicing factor (MTL1) (1); RNA processing > organelle machinery > pre-mRNA splicing > mitochondrial RNA splicing > splicing factor (SLO3) (1); RNA processing > organelle machinery > pre-mRNA splicing > mitochondrial RNA splicing > splicing factor (CFM9) (1)

RNA processing > organelle machinery > pre-mRNA splicing > mitochondrial RNA splicing > group-II intron splicing (15):
- Cpa.g.sc8.303
- Cpa.g.sc18.168
- Cpa.g.sc166.11
- Cpa.g.sc116.47
- Cpa.g.sc8.104
- Cpa.g.sc53.103
- Cpa.g.sc166.10
- Cpa.g.sc97.16
- Cpa.g.sc193.15
- Cpa.g.sc68.20
- Cpa.g.sc161.31
- Cpa.g.sc151.12
- Cpa.g.sc42.164
- Cpa.g.c28389.1
- Cpa.g.sc29.6

RNA processing > organelle machinery > pre-mRNA splicing > mitochondrial RNA splicing > splicing factor (RUG3) (1):
Cpa.g.sc332.5

RNA processing > organelle machinery > pre-mRNA splicing > mitochondrial RNA splicing > splicing factor (ABO5) (1):
- Cpa.g.sc25.26

RNA processing > organelle machinery > pre-mRNA splicing > mitochondrial RNA splicing > splicing factor (MID1) (2):
Cpa.g.sc209.4, Cpa.g.sc209.6

RNA processing > organelle machinery > pre-mRNA splicing > mitochondrial RNA splicing > splicing factor (MTL1) (1):
- Cpa.g.sc1.94

RNA processing > organelle machinery > pre-mRNA splicing > mitochondrial RNA splicing > splicing factor (SLO3) (1):
- Cpa.g.sc33.110

RNA processing > organelle machinery > pre-mRNA splicing > mitochondrial RNA splicing > splicing factor (CFM9) (1):
- Cpa.g.sc2900.3
